1,6-anhydro-N-acetylmuramate degradation in Hansschlegelia zhihuaiae

Class: Amino-sugar metabolism. Proteins placed by automatic annotation (unreviewed entries).

Member: anhydro-N-acetylmuramic acid kinase (EC 2.7.1.170). Genes: anmK (EK403_08155, A0A4V1KJE7)
  1,6-anhydro-N-acetyl-beta-muramate + ATP + H2O = N-acetyl-D-muramate 6-phosphate + ADP + H(+) [RHEA:24952]
